A KEGG organism pathway
Organism: Ralstonia solanacearum PSI07 (Prokaryotes > Bacteria > Betaproteobacteria > Ralstonia)
Derived from the reference map by orthology, which does not show that the pathway is active here.

Reactions:
L-Tyrosine <=> 3-(4-Hydroxyphenyl)pyruvate. L-Tyrosine + 2-Oxoglutarate <=> 3-(4-Hydroxyphenyl)pyruvate + L-Glutamate (R00734, EC 2.6.1.1, 2.6.1.57, 2.6.1.9). Catalysed by aspartate aminotransferase: aatA (RPSI07_mp1261), aatA (RPSI07_mp0635); histidinol-phosphate aminotransferase: hisC (RPSI07_0548), hisC (RPSI07_2479); aromatic-amino-acid transaminase: aspC (RPSI07_2385).
Prephenate => 3-(4-Hydroxyphenyl)pyruvate. Prephenate + NAD+ <=> 3-(4-Hydroxyphenyl)pyruvate + CO2 + NADH + H+ (R01728, EC 1.3.1.12). Catalysed by prephenate dehydrogenase: tyrA (RPSI07_2478).

Name of this pathway: Novobiocin biosynthesis - Ralstonia solanacearum PSI07
KEGG pathway rsl00401
Class: Metabolism > Biosynthesis of other secondary metabolites
